NAD biosynthesis from 2-amino-3-carboxymuconate semialdehyde

Organism: Zea mays M162W
Source: MaizeGDB_E2P2_M162W E2P2 pathway table (computationally predicted pathway/genome database)

Reaction steps:
1. 2-amino-3-carboxymuconate-6-semialdehyde => quinolinate + H2O (RXN-5721; spontaneous)
2. 5-phospho-α-D-ribose 1-diphosphate + quinolinate + 2 H+ => β-nicotinate D-ribonucleotide + diphosphate + CO2 (EC 2.4.2.19; QUINOPRIBOTRANS-RXN)
   enzyme: nicotinate-nucleotide diphosphorylase (carboxylating), encoded by Zm00033ab110040, Zm00033ab340250
3. β-nicotinate D-ribonucleotide + ATP + H+ => nicotinate adenine dinucleotide + diphosphate (EC 2.7.7.18; NICONUCADENYLYLTRAN-RXN)
   enzyme: nicotinate-nucleotide adenylyltransferase, encoded by Zm00033ab203600
4. ATP + nicotinate adenine dinucleotide + L-glutamine + H2O => H+ + L-glutamate + AMP + diphosphate + NAD+ (EC 6.3.5.1; NAD-SYNTH-GLN-RXN)
   enzyme: NAD(+) synthase (glutamine-hydrolyzing), encoded by Zm00033ab099830

Genes (4): Zm00033ab110040, Zm00033ab340250, Zm00033ab203600, Zm00033ab099830

Identifier: PWY-5653
Pathway class: NAD Biosynthesis
Linked pathways: 2-amino-3-carboxymuconate-6-semialdehyde -> L-tryptophan degradation to 2-amino-3-carboxymuconate semialdehyde
Evidence in the reference record: computational

Summary (from the reference record of this pathway):
This is the later portion of the pathway used in eukaryotes for de novo biosynthesis of NAD, which starts with the amino acid L-tryptophan. For the full pathway and more information, please see NAD biosynthesis II (from tryptophan).
